Clusters of the STRING functional association network
Organism: Enterococcus gallinarum

Mixed, incl. Establishment of competence for transformation, and SLBB domain: AMG51409.1, AMG48862.1, AMG48863.1, AMG48864.1, AMG48865.1, AMG48866.1, AMG48867.1, AMG49947.1, AMG49948.1, AMG50482.1, AMG50484.1, AMG51119.1, AMG51120.1, AMG51121.1, AMG51122.1, AMG51498.1, AMG51123.1
Establishment of competence for transformation, and SLBB domain: AMG49947.1, AMG49948.1, AMG50482.1, AMG50484.1, AMG51119.1, AMG51120.1, AMG51121.1, AMG51122.1, AMG51498.1, AMG51123.1
Type II/IV secretion system protein, and Pilin-like: AMG51120.1, AMG51121.1, AMG51122.1, AMG51498.1, AMG51123.1
Prokaryotic N-terminal methylation motif, and GspF/PilC family: AMG48862.1, AMG48864.1, AMG48865.1, AMG48866.1, AMG48867.1
Mixed, incl. Lysine degradation, and RNA (guanine-N7)-methylation: trmB, AMG48869.1, AMG48870.1, AMG48871.1, dat
Mixed, incl. Cellular response to stress, and Primosome complex: AMG48840.1, AMG51410.1, AMG48876.1, AMG48877.1, AMG48878.1, AMG49754.1, AMG49755.1, AMG49756.1, AMG49757.1, AMG50564.1, gabD, AMG50566.1, addA, AMG50568.1, mprF, AMG50799.1, AMG50800.1, pepT-2, AMG50802.1, AMG50803.1, AMG50804.1, AMG50805.1, AMG50806.1, nrdR, AMG50809.1, AMG50810.1, coaE, mutM, polA, AMG50814.1, AMG50815.1, AMG50817.1, AMG50818.1, AMG50819.1
Mixed, incl. Primosome complex, and Ribonuclease H-like superfamily: mprF, AMG50799.1, AMG50800.1, pepT-2, AMG50802.1, AMG50803.1, AMG50804.1, AMG50805.1, AMG50806.1, nrdR, coaE, mutM, polA, AMG50814.1, AMG50815.1, AMG50817.1, AMG50818.1, AMG50819.1
Mixed, incl. Primosome complex, and ATP-cone domain: pepT-2, AMG50802.1, AMG50803.1, AMG50804.1, AMG50805.1, AMG50806.1, nrdR
Mixed, incl. Zinc finger, FPG/IleRS-type, and PIN-like domain superfamily: coaE, mutM, polA, AMG50814.1, AMG50815.1
Mixed, incl. PD-(D/E)XK nuclease superfamily, and Calcineurin-like phosphoesterase domain, ApaH type: AMG48840.1, AMG51410.1, AMG48876.1, AMG48877.1, AMG48878.1, AMG49754.1, AMG49755.1, AMG49756.1, AMG49757.1, AMG50564.1, gabD, AMG50566.1, addA, AMG50568.1
Mixed, incl. 5-Nucleotidase/apyrase, and methylated-DNA-[protein]-cysteine S-methyltransferase activity: AMG48840.1, AMG49754.1, AMG49755.1, AMG49756.1, AMG49757.1
PD-(D/E)XK nuclease superfamily, and HxlR-like helix-turn-helix: AMG50564.1, gabD, AMG50566.1, addA, AMG50568.1
Mixed, incl. DegV, and Alkaline shock protein Asp23: AMG49176.1, AMG49451.1, AMG49452.1, recG, AMG49488.1, AMG49489.1, AL523_07670, AMG49661.1, AMG50176.1, AMG50223.1, AMG51466.1, AMG50224.1, AMG50225.1, msrA-2, AMG50227.1, lepB-2, rbgA, rnhB, dprA, gid
Mixed, incl. Ribulose-phosphate binding barrel, and Cytolysis: AL523_07670, AMG49661.1, AMG50176.1, AMG50223.1, AMG51466.1, AMG50224.1, AMG50225.1, msrA-2, AMG50227.1, lepB-2, rbgA, rnhB, dprA, gid
Mixed, incl. Cytolysis, and Peptide methionine sulfoxide reductase: AMG50223.1, AMG51466.1, AMG50224.1, AMG50225.1, msrA-2, AMG50227.1
rRNA-binding: rpsO, rpsL, rpsJ, rplD, rpsS, rpsC, rpsQ, rpsH, rpsE, infA, rpsM, rpsK, rpsD, rpsN, rpsB, AMG50884.1
Mixed, incl. Alkaline shock protein Asp23, and ArsC family: AMG49176.1, AMG49451.1, AMG49452.1, recG, AMG49488.1, AMG49489.1
Small ribosomal subunit, and rRNA-binding: rpsO, rpsL, rpsJ, rplD, rpsS, rpsQ, rpsE, rpsD, rpsN, rpsB
Mixed, incl. Nicotinamide nucleotide metabolic process, and Isoprene biosynthesis: AMG48436.1, AMG48437.1, AMG51400.1, nadE, AMG48467.1, AMG48468.1, AMG48469.1, AMG48470.1, AMG48854.1, AMG48855.1, ipk, AMG49117.1, AMG49534.1, AMG49535.1, AMG49536.1, AMG51283.1, pepV, nnrD
Mixed, incl. NAD biosynthetic process, and LMG 18311 protein-like superfamily: AMG51400.1, nadE, AMG48467.1, AMG48468.1, AMG48469.1, AMG48470.1
Mixed, incl. Peptidase M20A, peptidase V-related, and UspA: AMG48854.1, AMG48855.1, AMG51283.1, pepV, nnrD
Mixed, incl. Copper ion binding, and Methyltransferase type 11: cutC, AMG50288.1, trmL, AMG50290.1, recD2
Mostly uncharacterized, incl. rRNA processing, and Nitrogen regulatory PII-like, alpha/beta: AMG49802.1, AMG49803.1, AMG49804.1, AMG50263.1, AMG50264.1, AMG50315.1, AMG50316.1, AMG50317.1, AMG50318.1, AMG50319.1, AMG50321.1, recR, AMG50324.1, AMG50326.1, AMG50327.1, rsmI, AMG50329.1, AMG50330.1, AMG50491.1, AMG50492.1, AMG51247.1, rsmA, rnmV, AMG51250.1, AMG51251.1, AMG51252.1, AMG51253.1
Mixed, incl. Nitrogen regulatory PII-like, alpha/beta, and Bacterial nucleoid: AMG50315.1, AMG50316.1, AMG50317.1, AMG50318.1, AMG50319.1, AMG50321.1, recR, AMG50324.1, AMG50326.1, AMG50327.1, rsmI, AMG50329.1, AMG50330.1
Mixed, incl. Bacterial nucleoid, and Nitrogen regulatory PII-like, alpha/beta: AMG50321.1, recR, AMG50324.1, AMG50326.1, AMG50327.1, rsmI
Mixed, incl. TPM domain, and MerR-type HTH domain: AMG50315.1, AMG50316.1, AMG50317.1, AMG50318.1, AMG50319.1
Mixed, incl. TatD related DNase, and rRNA (adenine) methyltransferase activity: AMG49802.1, AMG49803.1, AMG49804.1, AMG51247.1, rsmA, rnmV, AMG51250.1, AMG51251.1, AMG51252.1, AMG51253.1
Mixed, incl. TatD related DNase, and rRNA (adenine) methyltransferase activity: AMG51247.1, rsmA, rnmV, AMG51250.1, AMG51251.1
Arginine metabolic process, and Amino acid transport: arcC, AMG48394.1, AMG48395.1, AMG48396.1, argR, AMG48913.1, AMG48914.1, arcC-2, argF, arcA, argG, argH, AL523_06970, AMG49528.1, argD, argC, argJ, argB, AMG49590.1, AMG49591.1, AMG49592.1, AMG49778.1, asnB, arcA-2, argF-2, argR-2, AMG50468.1, glnQ, AMG50571.1, AMG50572.1, AMG50573.1, AMG50574.1, whiA, AMG50854.1, AMG50855.1, AMG50856.1, AMG50857.1, AMG50860.1, AMG50861.1, glnQ-2, AMG50905.1, AMG50906.1, arcC-3
Arginine metabolic process, and Amino acid ABC transporter, permease protein, 3-TM domain: arcC, AMG48394.1, AMG48395.1, AMG48396.1, argR, AMG48913.1, AMG48914.1, arcC-2, argF, arcA, argG, argH, AL523_06970, AMG49528.1, argD, argC, argJ, argB, AMG49590.1, AMG49591.1, AMG49592.1, arcA-2, argF-2, argR-2, AMG50468.1, glnQ, AMG50571.1, AMG50572.1, AMG50573.1, AMG50574.1, AMG50860.1, AMG50861.1, glnQ-2, AMG50905.1, AMG50906.1, arcC-3
Amino acid ABC transporter, permease protein, 3-TM domain, and ABC-type amino acid transport system, ATPase component, HisP-type: AMG48394.1, AMG48395.1, AMG48396.1, AL523_06970, AMG49528.1, AMG49590.1, AMG49591.1, AMG49592.1, AMG50468.1, glnQ, AMG50571.1, AMG50572.1, AMG50573.1, AMG50574.1, AMG50860.1, AMG50861.1, glnQ-2, AMG50905.1, AMG50906.1
Amino acid ABC transporter, permease protein, 3-TM domain, and ABC-type amino acid transport system, ATPase component, HisP-type: AL523_06970, AMG49528.1, AMG49590.1, AMG49591.1, AMG49592.1, AMG50571.1, AMG50572.1, AMG50573.1, AMG50574.1, AMG50860.1, AMG50861.1, glnQ-2, AMG50905.1, AMG50906.1
ABC transporter membrane protein permease protein ArtM/GltK/GlnP/TcyL/YhdX-like, and Ligand-gated channel activity: AMG50571.1, AMG50572.1, AMG50573.1, AMG50574.1, glnQ-2, AMG50905.1, AMG50906.1
Arginine metabolic process: arcC, argR, AMG48913.1, AMG48914.1, arcC-2, argF, arcA, argG, argH, argD, argC, argJ, argB, arcA-2, argF-2, argR-2, arcC-3
Arginine catabolic process, and Carbamate kinase: arcC, argR, AMG48913.1, AMG48914.1, arcC-2, argF, arcA, arcA-2, argF-2, arcC-3
Arginine catabolic process: arcC-2, argF, arcA, arcA-2, argF-2
Arginine biosynthesis: argG, argH, argD, argC, argJ, argB
Mixed, incl. Asparagine metabolic process, and Asp/Glu racemase: AMG49778.1, asnB, whiA, AMG50854.1, AMG50855.1, AMG50856.1, AMG50857.1
Cysteine and methionine metabolism, and Lipoprotein NlpA family: metN, AMG48574.1, AMG48575.1, AMG48779.1, AMG48780.1, metN-2, AMG48825.1, metK, gshAB, metN-3, AMG49538.1, AMG49539.1, AMG49589.1, AMG49762.1, AMG50025.1, AMG50424.1, AL523_12720, cysK, luxS, AMG50866.1, AMG50867.1, AMG50868.1, AMG50932.1, AMG50933.1, AMG50934.1, AMG51243.1, AMG51244.1, metAA, AMG51378.1, AMG51379.1
Cysteine and methionine metabolism: AMG48825.1, gshAB, AMG49762.1, AMG50424.1, AL523_12720, cysK, luxS, AMG50866.1, AMG50867.1, AMG50868.1, AMG51244.1, metAA
